Organism: Setaria italica
Source: MapMan bin assignment (PLAZA 5.0)

Genes assigned to this bin (2):
- Seita.9G153400
- Seita.9G153300

MapMan bin: Protein biosynthesis > aminoacyl-tRNA synthetase activities > glutamyl-tRNA-dependent amidotransferase complex > component GatC
Identifier: 17.2.8.3
Parent bin: Protein biosynthesis > aminoacyl-tRNA synthetase activities > glutamyl-tRNA-dependent amidotransferase complex
